RNA biosynthesis > RNA polymerase II-dependent transcription > transcription elongation > SPT6-IWS1 transcription elongation complex > component SPT6
Brassica oleracea, MapMan bin assignment (PLAZA 5.0)

Identifier: 15.3.5.4.1
Parent bin: RNA biosynthesis > RNA polymerase II-dependent transcription > transcription elongation > SPT6-IWS1 transcription elongation complex

Genes assigned to this bin (3):
- BolC6t38997H
- BolC2t07860H
- BolC2t08277H
